Borrelia parkeri SLO
====================

Carbohydrate-active enzymes of this genome, by CAZy family (locus or protein name [GenBank protein]).
Taxonomy ID: 1313294
Lineage: cellular organisms; Bacteria; Pseudomonadati; Spirochaetota; Spirochaetia; Spirochaetales; Borreliaceae; Borrelia; Borrelia parkeri
Glycoside Hydrolases (GH) in 6 proteins; GlycosylTransferases (GT) in 6 proteins; Carbohydrate Esterases (CE) in 1 proteins; Carbohydrate-Binding Modules (CBM) in 2 proteins

GH3 (2): BPA_0114800 [AHH09305.1]; BPA_0014100 [AHH09944.1]
GH23 (1): BPA_0078900 [AHH09676.1]
GH63 (1): BPA_0090600 [AHH09554.1]
GH77 (1): BPA_0069400 [AHH09783.1]
GHnc (1): BPA_0105600 [AHH09401.1]
GT2 (1): BPA_0110300 [AHH09352.1]
GT4 (1): BPA_0098100 (fragment) [AHH09477.1]
GT28 (1): BPA_0129300 [AHH09158.1]
GT51 (1): BPA_0125900 [AHH09193.1]
GT119 (2): BPA_0124600 [AHH09206.1]; BPA_0083300 [AHH09631.1]
CE9 (1): BPA_0068100 [AHH09796.1]
CBM50 (1): BPA_0128800 [AHH09163.1]
CBM50+CBM50 (1): BPA_0079300 [AHH09672.1]